A KEGG organism pathway
Organism: Callorhinchus milii (elephant shark) (Eukaryotes > Animals > other Vertebrates > Cartilaginous fishes)
Derived from the reference map by orthology, which does not show that the pathway is active here.

Interactions and regulation (reference wiring, genes placed by orthology):
* Key: -> activation, -| inhibition, => induced expression, =| repressed expression, --- binding, -+- dissociation, ..> indirect effect, -/- lost interaction, ... state change.
* znf143b/103179056 [ZNF143_76] --- 103176800 [HCFC1]
* 103176800 [HCFC1] => mmachc
* mmab -> Cob(II)alamin (binding/association)
* Cobamide coenzyme -> mmut
* Cobamide coenzyme --- mmaa
* mmaa --- mmut
* tcn2 --- Cyanocobalamin/Methylcobalamin/Cobamide coenzyme
* tcn2 -+- Cyanocobalamin/Methylcobalamin/Cobamide coenzyme
* Hydroxocobalamin/Cyanocobalamin/Methylcobalamin -> mmachc (binding/association)
* Cob(II)alamin --- mmadhcb
* Cob(II)alamin -> mmadhcb (binding/association)
* mmadhcb ... Cob(II)alamin
* [Methionine synthase]-cob(II)alamin -> mtrr (binding/association)

Genes:
* 103178910: methionine synthase isoform X1 [K00548; EC 2.1.1.13]
* 121848584: LOW QUALITY PROTEIN: methionine synthase-like [K00548; EC 2.1.1.13]
* mtrr (103186339): methionine synthase reductase isoform X1 [K00597; EC 1.16.1.8]
* mmab (103184026): corrinoid adenosyltransferase [K00798; EC 2.5.1.17]
* mmut (103184982): methylmalonyl-CoA mutase, mitochondrial isoform X1 [K01847; EC 5.4.99.2]
* abcd4 (103186799): LOW QUALITY PROTEIN: ATP-binding cassette sub-family D member 4 [K05678; EC 7.6.2.8]
* mmaa (103182269): GTPase [K07588; EC 3.6.5.-]
* prdx1 (103182772): peroxiredoxin-1 [K13279; EC 1.11.1.24]
* prdx2 (103187586): peroxiredoxin-2 [K13279; EC 1.11.1.24]
* lmbrd1 (103185611): LMBR1 domain-containing protein 1 [K14617]
* mmachc (103182780): cyanocobalamin reductase / alkylcobalamin dealkylase [K14618; EC 1.16.1.6, 2.5.1.151]
* tcn2 (103188460): transcobalamin-2 [K14619]
* 103176800: host cell factor 1-like isoform X1 [K14966]
* znf143b (103174931): zinc finger protein 143 [K20828]
* 103179056: zinc finger protein 76 isoform X1 [K20828]
* mmadhcb (103180458): cobalamin trafficking protein CblD [K26006]

Name of this pathway: Cobalamin transport and metabolism - Callorhinchus milii (elephant shark)
KEGG pathway cmk04980
Class: Organismal Systems > Digestive system
